L-threonine biosynthesis in Acerihabitans arboris

Class: Amino-acid biosynthesis. Proteins placed by automatic annotation (unreviewed entries).

Sub-pathway: L-threonine from L-aspartate
Step 1 of 5: aspartate kinase (EC 2.7.2.4). Genes: lysC (GRH90_20845, A0A845SP83)
  L-aspartate + ATP = 4-phospho-L-aspartate + ADP [RHEA:23776]
Step 1 of 5: aspartate kinase (EC 2.7.2.4); homoserine dehydrogenase (EC 1.1.1.3). Genes: thrA (GRH90_00990, A0A845S9F0), metL (GRH90_19245, A0A845SPL6)
  L-aspartate + ATP = 4-phospho-L-aspartate + ADP [RHEA:23776]
  L-homoserine + NAD(+) = L-aspartate 4-semialdehyde + NADH + H(+) [RHEA:15757]
  L-homoserine + NADP(+) = L-aspartate 4-semialdehyde + NADPH + H(+) [RHEA:15761]
Step 2 of 5: aspartate-semialdehyde dehydrogenase (EC 1.2.1.11). Genes: asd (GRH90_17000, A0A845SH36)
  L-aspartate 4-semialdehyde + phosphate + NADP(+) = 4-phospho-L-aspartate + NADPH + H(+) [RHEA:24284]
Step 4 of 5: homoserine kinase (EC 2.7.1.39). Genes: thrB (GRH90_00985, A0A845SBR2)
  L-homoserine + ATP = O-phospho-L-homoserine + ADP + H(+) [RHEA:13985]
Step 5 of 5: threonine synthase (EC 4.2.3.1). Genes: thrC (GRH90_00980, A0A845SF70)
  O-phospho-L-homoserine + H2O = L-threonine + phosphate [RHEA:10840]
